Chlorophyll biosynthesis in Tolypothrix bouteillei VB521301

Class: Porphyrin-containing compound metabolism. Proteins placed by automatic annotation (unreviewed entries).

Member: magnesium chelatase (EC 6.6.1.1). Genes: bchI (DA73_0400039550, A0A0C1N1X9), bchD (DA73_0400034930, A0A0C1QRY0)
  protoporphyrin IX + Mg(2+) + ATP + H2O = Mg-protoporphyrin IX + ADP + phosphate + 3 H(+) [RHEA:13961]
Other members. Genes: DA73_0400033700 (A0A0C1N2W1)
